One subsystem of KBase model GCF_000022365.1, a genome-scale metabolic model of Thermococcus gammatolerans EJ3: 5 reactions and 1 gene.
The model file names no subsystems; reactions are grouped by the subsystem or pathway that their identifiers have in BiGG, VMH, KEGG or MetaCyc, so a group may be only a fragment of its pathway.

reaction | equation | compartment | EC | gene rule | PMID
rxn03012 | L-2-Amino-6-oxopimelate => H2O + H+ + tetrahydrodipicolinate | cytosol | 3.5.99.- | - | -
meso-2,6-diaminoheptanedioate carboxy-lyase (L-lysine-forming) | H+ + meso-2,6-Diaminopimelate => CO2 + L-Lysine | cytosol | 4.1.1.20 | lysA [TGAM_RS06690] | -
2,3,4,5-Tetrahydrodipicolinate:NADP+ oxidoreductase | NADPH + H+ + Dihydrodipicolinate => NADP + tetrahydrodipicolinate | cytosol | 1.3.1.26 | - | -
UDP-N-acetylmuramoyl-L-alanyl-D-glutamate:(L)-meso-2,6-diaminoheptanedioate gamma-ligase (ADP-forming) | ATP + meso-2,6-Diaminopimelate + UDP-N-acetylmuramoyl-L-alanyl-D-glutamate => ADP + Phosphate + H+ + UDP-N-acetylmuramoyl-L-alanyl-D-gamma-glutamyl-meso-2-6-diaminopimelate | cytosol | 6.3.2.13 | - | -
UDP-N-acetylmuramoyl-L-alanyl-D-glutamyl-meso-2,6-diaminoheptanedioate:D-alanyl-D-alanine ligase(ADP-forming) | ATP + Ala-Ala + UDP-N-acetylmuramoyl-L-alanyl-D-gamma-glutamyl-meso-2-6-diaminopimelate => ADP + Phosphate + H+ + UDP-N-acetylmuramoyl-L-alanyl-D-glutamyl-6-carboxy-L-lysyl-D-alanyl- D-alanine | cytosol | 6.3.2.10, 6.3.2.15 | - | -

Subsystem: Lysine biosynthesis